L-arginine biosynthesis in Thermoanaerobacter siderophilus SR4

Class: Amino-acid biosynthesis. Proteins placed by automatic annotation (unreviewed entries).

Sub-pathway: N(2)-acetyl-L-ornithine from L-glutamate
Step 1 of 4: amino-acid N-acetyltransferase (EC 2.3.1.1); glutamate N-acetyltransferase (EC 2.3.1.35). Genes: argJ (ThesiDRAFT1_1051, I9ADD0)
  L-glutamate + acetyl-CoA = N-acetyl-L-glutamate + CoA + H(+) [RHEA:24292]
  N(2)-acetyl-L-ornithine + L-glutamate = N-acetyl-L-glutamate + L-ornithine [RHEA:15349]
Step 2 of 4: acetylglutamate kinase (EC 2.7.2.8). Genes: argB (ThesiDRAFT1_1050, I9KT71)
  N-acetyl-L-glutamate + ATP = N-acetyl-L-glutamyl 5-phosphate + ADP [RHEA:14629]
Step 3 of 4: N-acetyl-gamma-glutamyl-phosphate reductase (EC 1.2.1.38). Genes: argC (ThesiDRAFT1_1052, I8QYA7)
  N-acetyl-L-glutamate 5-semialdehyde + phosphate + NADP(+) = N-acetyl-L-glutamyl 5-phosphate + NADPH + H(+) [RHEA:21588]
Step 4 of 4: acetylornithine transaminase (EC 2.6.1.11). Genes: argD (ThesiDRAFT1_1049, I8R3Q5)
  N(2)-acetyl-L-ornithine + 2-oxoglutarate = N-acetyl-L-glutamate 5-semialdehyde + L-glutamate [RHEA:18049]

Sub-pathway: carbamoyl phosphate from bicarbonate
Step 1 of 1: carbamoyl-phosphate synthase (glutamine-hydrolyzing) (EC 6.3.5.5). Genes: carA (ThesiDRAFT1_1048, I9KSW2)
  hydrogencarbonate + L-glutamine + 2 ATP + H2O = carbamoyl phosphate + L-glutamate + 2 ADP + phosphate + 2 H(+) [RHEA:18633]
  L-glutamine + H2O = L-glutamate + NH4(+) [RHEA:15889]
Step 1 of 1: carbamoyl-phosphate synthase (glutamine-hydrolyzing) (EC 6.3.5.5); carbamoyl-phosphate synthase (ammonia) (EC 6.3.4.16). Genes: carB (ThesiDRAFT1_1047, I8QYA3)
  hydrogencarbonate + L-glutamine + 2 ATP + H2O = carbamoyl phosphate + L-glutamate + 2 ADP + phosphate + 2 H(+) [RHEA:18633]
  hydrogencarbonate + NH4(+) + 2 ATP = carbamoyl phosphate + 2 ADP + phosphate + 2 H(+) [RHEA:18029]

Sub-pathway: L-arginine from L-ornithine and carbamoyl phosphate
Step 2 of 3: argininosuccinate synthase (EC 6.3.4.5). Genes: argG (ThesiDRAFT1_1046, I9ADC4)
  L-citrulline + L-aspartate + ATP = 2-(N(omega)-L-arginino)succinate + AMP + diphosphate + H(+) [RHEA:10932]
Step 3 of 3: argininosuccinate lyase (EC 4.3.2.1). Genes: argH (ThesiDRAFT1_1045, I9KT66)
  2-(N(omega)-L-arginino)succinate = fumarate + L-arginine [RHEA:24020]

Not placed at a step:
Other members. Genes: argR (ThesiDRAFT1_2391, I8R193)
